# Circadian rhythm - fly - Calliphora vicina (urban bluebottle blowfly)
KEGG pathway cvj04711
Organism: Calliphora vicina (urban bluebottle blowfly) (Eukaryotes > Animals > Insects > Diptera)
Derived from the reference map by orthology, which does not show that the pathway is active here.
Only part of this genome's gene assignments is listed here.
Class: Organismal Systems > Environmental adaptation

Interactions and regulation (reference wiring, genes placed by orthology):
  The complex of dco + Bdbt phosphorylates per.
  per activates the complex of tim + dco + per.
  The complex of tim + dco + per changes state to the complex of dco + per + tim.
  The complex of dco + per + tim changes state to the complex of dco + per.
  The complex of dco + per inhibits the complex of cyc + Clk.
  The complex of cyc + Clk induces expression of per, cwo, vri, Pdp1 and tim.
  Pdp1 induces expression of Clk and cyc.
  vri represses expression of Clk and cyc.
  tim activates the complex of tim + dco + per.
  The complex of Lsm12a + Atx2 + tyf indirectly activates per.
  sgg phosphorylates tim.

Genes:
  Clk (135953702): circadian locomoter output cycles kaput protein [K02223; EC 2.3.1.48]
  cyc (135954661): aryl hydrocarbon receptor nuclear translocator-like protein 1 [K02296]
  per (135956643): period circadian protein 2 [K02633]
  sgg (135957215): glycogen synthase kinase 3 beta [K03083; EC 2.7.11.26]
  dco (135963964): casein kinase 1, epsilon [K08960; EC 2.7.11.1]
  Pdp1 (135955961): hepatic leukemia factor [K09057]
  tim (135951322): timeless [K12074]
  vri (135952617): vrille [K12114]
  Atx2 (135962038): ataxin-2 [K23625]
  Lsm12a (135958019): protein LSM12 [K23643]
  tyf (135958122): twenty-four [K23644]
  cwo (135963897): transcription factor CWO [K27237]
  Bdbt (135949477): bride of doubletime [K27238]
